A KEGG organism pathway
Organism: Idiomarina piscisalsi (Prokaryotes > Bacteria > other Gammaproteobacteria > Idiomarina)
The steps and any description are KEGG's general ones. This genome's genes are matched to them by orthology.

Reaction sequence 1 (genes listed for only part of it):
1) CO2 + D-Ribulose 1,5-bisphosphate => 3-Phospho-D-glycerate. Reaction R00024. No gene is listed for this step.
2) 3-Phospho-D-glycerate => 3-Phospho-D-glyceroyl phosphate. ATP + 3-Phospho-D-glycerate <=> ADP + 3-Phospho-D-glyceroyl phosphate (R01512, EC 2.7.2.3). Catalysed by phosphoglycerate kinase: pgk (CEW91_02155).
3) 3-Phospho-D-glyceroyl phosphate => D-Glyceraldehyde 3-phosphate. D-Glyceraldehyde 3-phosphate + Orthophosphate + NAD+ <=> 3-Phospho-D-glyceroyl phosphate + NADH + H+ (R01061, EC 1.2.1.12). Catalysed by glyceraldehyde 3-phosphate dehydrogenase (phosphorylating): gap (CEW91_06465).
4) D-Glyceraldehyde 3-phosphate <=> Glycerone phosphate (R01015, EC 5.3.1.1). Catalysed by triosephosphate isomerase (TIM): CEW91_08235.
5) D-Glyceraldehyde 3-phosphate + Glycerone phosphate => D-Fructose 1,6-bisphosphate. D-Fructose 1,6-bisphosphate <=> Glycerone phosphate + D-Glyceraldehyde 3-phosphate (R01068, EC 4.1.2.13). Catalysed by fructose-bisphosphate aldolase, class II: CEW91_02160.
6) D-Fructose 1,6-bisphosphate => D-Fructose 6-phosphate. D-Fructose 1,6-bisphosphate + H2O <=> D-Fructose 6-phosphate + Orthophosphate (R00762, EC 3.1.3.11). Catalysed by fructose-1,6-bisphosphatase I: CEW91_01815.
7) D-Fructose 6-phosphate + D-Glyceraldehyde 3-phosphate <=> D-Erythrose 4-phosphate + D-Xylulose 5-phosphate (R01067, EC 2.2.1.1). Catalysed by transketolase: tkt (CEW91_02145).
8) D-Erythrose 4-phosphate + Glycerone phosphate => Sedoheptulose 1,7-bisphosphate. Sedoheptulose 1,7-bisphosphate <=> Glycerone phosphate + D-Erythrose 4-phosphate (R01829, EC 4.1.2.13). Catalysed by fructose-bisphosphate aldolase, class II: CEW91_02160.
9) From the product of step 7: D-Erythrose 4-phosphate + D-Fructose 6-phosphate => Sedoheptulose 7-phosphate + D-Glyceraldehyde 3-phosphate. Reaction R08575. No gene is listed for this step.
10) From the product of step 8: Sedoheptulose 1,7-bisphosphate => Sedoheptulose 7-phosphate. Reaction R01845. No gene is listed for this step.
11) Sedoheptulose 7-phosphate + D-Glyceraldehyde 3-phosphate <=> D-Ribose 5-phosphate + D-Xylulose 5-phosphate (R01641, EC 2.2.1.1). Catalysed by transketolase: tkt.
12) D-Ribose 5-phosphate <=> D-Ribulose 5-phosphate (R01056, EC 5.3.1.6). Catalysed by ribose 5-phosphate isomerase A: CEW91_02635.
13) From the product of step 11: D-Xylulose 5-phosphate => D-Ribulose 5-phosphate. D-Ribulose 5-phosphate <=> D-Xylulose 5-phosphate (R01529, EC 5.1.3.1). Catalysed by ribulose-phosphate 3-epimerase: CEW91_01465.
14) D-Ribulose 5-phosphate => D-Ribulose 1,5-bisphosphate. ATP + D-Ribulose 5-phosphate <=> ADP + D-Ribulose 1,5-bisphosphate (R01523, EC 2.7.1.19). Catalysed by phosphoribulokinase: CEW91_01515.

Further reactions:
Oxaloacetate => (S)-Malate. (S)-Malate + NAD+ <=> Oxaloacetate + NADH + H+ (R00342, EC 1.1.1.37). Catalysed by malate dehydrogenase: CEW91_10235.
Oxaloacetate => Phosphoenolpyruvate. ATP + Oxaloacetate <=> ADP + Phosphoenolpyruvate + CO2 (R00341, EC 4.1.1.49). Catalysed by phosphoenolpyruvate carboxykinase (ATP): pckA (CEW91_11200).
(S)-Malate <=> Pyruvate + CO2. (S)-Malate + NADP+ <=> Pyruvate + CO2 + NADPH + H+ (R00216, EC 1.1.1.40). Catalysed by malate dehydrogenase (oxaloacetate-decarboxylating)(NADP+): CEW91_00745.

The pathway described above: Carbon fixation in photosynthetic organisms - Idiomarina piscisalsi
KEGG pathway ipi00710
Class: Metabolism > Energy metabolism
